Phosphatidylethanolamine biosynthesis in Monilinia vaccinii-corymbosi

Class: Phospholipid metabolism. Proteins placed by automatic annotation (unreviewed entries).

Sub-pathway: phosphatidylethanolamine from CDP-diacylglycerol
Step 1 of 2: CDP-diacylglycerol--serine O-phosphatidyltransferase (EC 2.7.8.8). Genes: DSL72_000859 (A0A8A3P6K4)
  a CDP-1,2-diacyl-sn-glycerol + L-serine = a 1,2-diacyl-sn-glycero-3-phospho-L-serine + CMP + H(+) [RHEA:16913]
Step 2 of 2: phosphatidylserine decarboxylase (EC 4.1.1.65). Genes: PSD1 (DSL72_008027, A0A8A3PJA1)
  a 1,2-diacyl-sn-glycero-3-phospho-L-serine + H(+) = a 1,2-diacyl-sn-glycero-3-phosphoethanolamine + CO2 [RHEA:20828]

Not placed at a step:
Other members. Genes: DSL72_001197 (A0A8A3P4E7), DSL72_002643 (A0A8A3PD85)
